One subsystem of EMBL GEMs Staphylococcus massiliensis CCUG 55927, a genome-scale metabolic model of Staphylococcus massiliensis CCUG 55927: 9 reactions and 10 genes.
The model file names no subsystems; reactions are grouped by the subsystem or pathway that their identifiers have in BiGG, VMH, KEGG or MetaCyc, so a group may be only a fragment of its pathway.

1. Alanyl aminopeptidase (cys-gly), EC 3.4.13.18
   Cys-Gly + H2O -> L-Cysteine + Glycine  (cytosol)
   Genes: WP_009383447.1 or WP_017176476.1 or WP_017176501.1

2. Cysteine Desulfhydrase, EC 4.4.1.8
   L-Cysteine + H2O -> Hydrogen sulfide + Ammonium + Pyruvate  (cytosol)
   Genes: WP_009381706.1

3. Cysteine synthase, EC 2.5.1.65
   O-Acetyl-L-serine + Hydrogen sulfide -> Acetate + L-Cysteine + H+  (cytosol)
   Genes: WP_009384596.1

4. Cysteine desulfurase
   L-Cysteine -> L-Alanine + Sulfur  (cytosol)
   Genes: WP_017176476.1

5. Sulfate adenyltransferase, EC 2.7.7.4
   ATP + GTP + H2O + Sulfate -> Adenosine 5'-phosphosulfate + GDP + Phosphate + Diphosphate  (cytosol)
   Genes: WP_009383851.1

6. Adenylyl-sulfate kinase, EC 2.7.1.25
   Adenosine 5'-phosphosulfate + ATP -> ADP + H+ + 3'-Phosphoadenylyl sulfate  (cytosol)
   Genes: WP_009382160.1

7. Phosphoadenylyl-sulfate reductase (thioredoxin), EC 1.8.4.8
   3'-Phosphoadenylyl sulfate + Reduced thioredoxin -> 2 H+ + Adenosine 3',5'-bisphosphate + Sulfite + Oxidized thioredoxin  (cytosol)
   Genes: WP_009384495.1

8. 3',5'-bisphosphate nucleotidase, EC 3.1.3.7
   H2O + Adenosine 3',5'-bisphosphate -> AMP + Phosphate  (cytosol)

9. Serine O-acetyltransferase, EC 2.3.1.30
   Acetyl-CoA + L-Serine <-> O-Acetyl-L-serine + CoA  (cytosol)
   Genes: WP_009383499.1 or WP_009383831.1

Subsystem: Cysteine Metabolism